Chryseobacterium oryzae ADR-1

Carbohydrate-active enzymes of this genome, by CAZy family (locus or protein name [GenBank protein]).
Taxonomy ID: 2929799
Lineage: cellular organisms; Bacteria; Pseudomonadati; FCB group; Bacteroidota/Chlorobiota group; Bacteroidota; Flavobacteriia; Flavobacteriales; Weeksellaceae; Chryseobacterium group; Chryseobacterium
Glycoside Hydrolases (GH) in 41 proteins; GlycosylTransferases (GT) in 57 proteins; Carbohydrate Esterases (CE) in 5 proteins; Carbohydrate-Binding Modules (CBM) in 10 proteins

GH1
  MTP08_14320 [UOE39662.1]
GH2
  MTP08_04435 [UOE39027.1]
GH3
  MTP08_08915 [UOE37189.1]
  MTP08_02195 [UOE38611.1]
GH10
  MTP08_06945 [UOE39505.1]
GH13
  MTP08_01165 [UOE38416.1]
  MTP08_09845 [UOE37369.1]
GH18+CE4+GT2
  MTP08_07575 [UOE36930.1]
GH20
  MTP08_04415 [UOE39023.1]
GH23
  MTP08_14315 [UOE39661.1]
GH25
  MTP08_01775 [UOE38532.1]
GH29
  MTP08_08920 [UOE37190.1]
GH31
  MTP08_02990 [UOE38757.1]
GH32
  MTP08_10725 [UOE37536.1]
  MTP08_10745 [UOE37539.1]
  MTP08_02945 [UOE38748.1]
  MTP08_02965 [UOE38752.1]
GH39
  MTP08_01880 [UOE38551.1]
GH43
  MTP08_06940 [UOE39504.1]
GH43+CBM6
  MTP08_07015 [UOE39519.1]
  MTP08_07020 [UOE39520.1]
  MTP08_07030 [UOE39522.1]
GH43+CBM91
  MTP08_07040 [UOE39524.1]
  MTP08_07045 [UOE39525.1]
GH51
  MTP08_07000 [UOE39516.1]
GH65
  MTP08_03000 [UOE38759.1]
GH67
  MTP08_06935 [UOE39503.1]
GH73
  MTP08_07520 [UOE36919.1]
GH73+CBM50+CBM50
  MTP08_09215 [UOE37245.1]
GH92
  MTP08_03490 [UOE38848.1]
GH95
  MTP08_07050 [UOE39526.1]
GH97
  MTP08_07010 [UOE39518.1]
  MTP08_02995 [UOE38758.1]
GH115
  MTP08_07005 [UOE39517.1]
GH146
  MTP08_06960 [UOE39508.1]
GH171
  MTP08_09595 [UOE37320.1]
GHnc
  MTP08_02320 [UOE38636.1]
  MTP08_03810 [UOE38908.1]
GT1
  MTP08_02255 [UOE38623.1]
GT2
  MTP08_13320 (fragment) [UOE38014.1]
  MTP08_11560 [UOE37686.1]
  MTP08_13280 [UOE38006.1]
  MTP08_13325 [UOE38015.1]
  MTP08_13275 [UOE38005.1]
  MTP08_12950 [UOE37944.1]
  MTP08_13045 [UOE37962.1]
  MTP08_13270 [UOE38004.1]
  MTP08_13350 [UOE38020.1]
  MTP08_12545 [UOE37864.1]
  MTP08_09070 [UOE37219.1]
  MTP08_13265 [UOE38003.1]
  MTP08_13335 [UOE38017.1]
  MTP08_13285 [UOE38007.1]
  MTP08_14055 [UOE38156.1]
  MTP08_04180 [UOE38978.1]
  MTP08_04730 [UOE39080.1]
  MTP08_01545 [UOE38492.1]
  MTP08_06835 [UOE39483.1]
  MTP08_01660 [UOE38515.1]
  MTP08_05525 [UOE39230.1]
  MTP08_01595 [UOE38502.1]
  MTP08_06785 [UOE39474.1]
  MTP08_05375 [UOE39201.1]
  MTP08_01540 [UOE38491.1]
GT4
  MTP08_14095 [UOE38164.1]
  MTP08_08285 [UOE37069.1]
  MTP08_09060 [UOE37217.1]
  MTP08_13345 [UOE38019.1]
  MTP08_09055 [UOE37216.1]
  MTP08_13435 [UOE38037.1]
  MTP08_13355 [UOE38021.1]
  MTP08_04735 [UOE39081.1]
  MTP08_14330 [UOE39664.1]
  MTP08_04720 [UOE39078.1]
  MTP08_01565 [UOE38496.1]
  MTP08_02200 (BshA) [UOE38612.1]
  MTP08_01555 [UOE38494.1]
  MTP08_06825 [UOE39481.1]
GT5
  MTP08_12320 (fragment) [UOE37825.1]
  MTP08_05340 [UOE39194.1]
GT19
  MTP08_11710 (LpxB) [UOE37713.1]
GT28
  MTP08_13795 (MurG) [UOE38106.1]
GT30
  MTP08_12555 [UOE37866.1]
GT32
  MTP08_13305 [UOE38011.1]
GT35
  MTP08_12385 (GlgP) [UOE37835.1]
GT51
  MTP08_00495 [UOE38290.1]
  MTP08_10040 (MtgA) [UOE37406.1]
GT119
  MTP08_00725 (RodA) [UOE38336.1]
  MTP08_13800 [UOE38107.1]
GT122
  MTP08_09065 [UOE37218.1]
  MTP08_01640 [UOE38511.1]
  MTP08_04725 [UOE39079.1]
GTnc
  MTP08_14180 [UOE38181.1]
  MTP08_04250 [UOE39576.1]
CE4
  MTP08_13070 [UOE37967.1]
CE11
  MTP08_02835 [UOE38728.1]
CE14
  MTP08_12500 (Bshb1) [UOE37856.1]
CE20
  MTP08_06955 [UOE39507.1]
CBM48+GH13
  MTP08_05335 (GlgB) [UOE39582.1]
CBM50+CBM50+CBM50
  MTP08_00935 [UOE38375.1]
CBM51+GH27
  MTP08_07025 [UOE39521.1]
CBMnc+CBMnc+GH77
  MTP08_02370 [UOE38646.1]